Organism: Metarhizium anisopliae BRIP 53293. Proteins placed by automatic annotation (unreviewed entries).

Member: tRNA (guanine(46)-N(7))-methyltransferase (EC 2.1.1.33). Genes: TRM8 (H634G_03072, A0A0D9P6H5)
  guanosine(46) in tRNA + S-adenosyl-L-methionine = N(7)-methylguanosine(46) in tRNA + S-adenosyl-L-homocysteine [RHEA:42708]
Other members. Genes: H634G_01094 (A0A0D9PA28)

Pathway: N(7)-methylguanine-tRNA biosynthesis (trna modification) in Metarhizium anisopliae BRIP 53293.
